Organism: Actinomyces glycerinitolerans. Proteins placed by automatic annotation (unreviewed entries).

Sub-pathway: sn-glycerol 3-phosphate from glycerol
Step 1 of 1: glycerol kinase (EC 2.7.1.30). Genes: glpK (ACGLYG10_1564, A0A1M4RZG2)
  glycerol + ATP = sn-glycerol 3-phosphate + ADP + H(+) [RHEA:21644]

Sub-pathway: glycerone phosphate from sn-glycerol 3-phosphate (anaerobic route)
Step 1 of 1: glycerol-3-phosphate dehydrogenase (EC 1.1.5.3). Genes: ACGLYG10_1562 (A0A1M4RZF1)
  a quinone + sn-glycerol 3-phosphate = dihydroxyacetone phosphate + a quinol [RHEA:18977]

Pathway: glycerol degradation via glycerol kinase pathway (polyol metabolism) in Actinomyces glycerinitolerans.
